Aspartate biosynthesis I

Organism: Oryza rufipogon
Source: Plant Reactome R-ORU-1119281; GO: L-aspartate biosynthetic process (GO:0006532)

Inferred computationally, by protein orthology, from the curated rice pathway; names of forms and residue numbers follow that pathway's proteins.

Parent pathway: Amino acid biosynthesis

Steps:

Step 1: Aspartate aminotransferase
L-Glu + OA → L-Asp + 2OG
Location: cytosol
Catalyst: aspartate transaminase, L-aspartate:2-oxoglutarate transaminase activity (EC 2.6.1.1)
Where:
  L-Glu = L-glutamate(1-)
  OA = oxaloacetate(2-)
  L-Asp = L-aspartate(1-)
  2OG = 2-oxoglutarate(2-)
  aspartate transaminase = any of ORUFI02G10060, ORUFI02G37510, ORUFI01G34940, ORUFI06G18950, ORUFI01G42160
Follows, from another pathway: Asparaginase (in Asparagine degradation I)
Leads on, in another pathway, to: Formation of L-Asn catalyzed by asparagine synthase (in Asparagine biosynthesis)

Participating genes (5): ORUFI01G34940, ORUFI01G42160, ORUFI02G10060, ORUFI02G37510, ORUFI06G18950